Transport, Inner Membrane in Streptomyces cacaoi subsp cacaoi NRRL B 1220
Subsystem of EMBL GEMs Streptomyces cacaoi subsp cacaoi NRRL B 1220, a genome-scale metabolic model of Streptomyces cacaoi subsp cacaoi NRRL B 1220. It holds 137 reactions and 91 genes.
The model file names no subsystems; reactions are grouped by the subsystem or pathway that their identifiers have in BiGG, VMH, KEGG or MetaCyc, so a group may be only a fragment of its pathway.

reaction | equation | compartment | EC | gene rule | PMID
2AGPE120tipp: 2-Acyl-sn-glycero-3-phosphoethanolamine (n-C12:0) transporter via facilitated diffusion (periplasm) | 2-Acyl-sn-glycero-3-phosphoethanolamine (n-C12:0) [periplasm] => 2-Acyl-sn-glycero-3-phosphoethanolamine (n-C12:0) [cytosol] | several | - | - | -
2AGPE140tipp: 2-Acyl-sn-glycero-3-phosphoethanolamine (n-C14:0) transporter via facilitated diffusion (periplasm) | 2-Acyl-sn-glycero-3-phosphoethanolamine (n-C14:0) [periplasm] => 2-Acyl-sn-glycero-3-phosphoethanolamine (n-C14:0) [cytosol] | several | - | - | -
2AGPE141tipp: 2-Acyl-sn-glycero-3-phosphoethanolamine (n-C14:1) transporter via facilitated diffusion (periplasm) | 2-Acyl-sn-glycero-3-phosphoethanolamine (n-C14:1) [periplasm] => 2-Acyl-sn-glycero-3-phosphoethanolamine (n-C14:1) [cytosol] | several | - | - | -
2AGPE160tipp: 2-Acyl-sn-glycero-3-phosphoethanolamine (n-C16:0) transporter via facilitated diffusion (periplasm) | 2-Acyl-sn-glycero-3-phosphoethanolamine (n-C16:0) [periplasm] => 2-Acyl-sn-glycero-3-phosphoethanolamine (n-C16:0) [cytosol] | several | - | - | -
2AGPE161tipp: 2-Acyl-sn-glycero-3-phosphoethanolamine (n-C16:1) transporter via facilitated diffusion (periplasm) | 2-Acyl-sn-glycero-3-phosphoethanolamine (n-C16:1) [periplasm] => 2-Acyl-sn-glycero-3-phosphoethanolamine (n-C16:1) [cytosol] | several | - | - | -
2AGPE180tipp: 2-Acyl-sn-glycero-3-phosphoethanolamine (n-C18:0) transporter via facilitated diffusion (periplasm) | 2-Acyl-sn-glycero-3-phosphoethanolamine (n-C18:0) [periplasm] => 2-Acyl-sn-glycero-3-phosphoethanolamine (n-C18:0) [cytosol] | several | - | - | -
2AGPE181tipp: 2-Acyl-sn-glycero-3-phosphoethanolamine (n-C18:1) transporter via facilitated diffusion (periplasm) | 2-Acyl-sn-glycero-3-phosphoethanolamine (n-C18:1) [periplasm] => 2-Acyl-sn-glycero-3-phosphoethanolamine (n-C18:1) [cytosol] | several | - | - | -
2AGPG120tipp: 2-Acyl-sn-glycero-3-phosphoglycerol (n-C12:0) transporter via facilitated diffusion (periplasm) | 2-Acyl-sn-glycero-3-phosphoglycerol (n-C12:0) [periplasm] => 2-Acyl-sn-glycero-3-phosphoglycerol (n-C12:0) [cytosol] | several | - | - | -
2AGPG140tipp: 2-Acyl-sn-glycero-3-phosphoglycerol (n-C14:0) transporter via facilitated diffusion (periplasm) | 2-Acyl-sn-glycero-3-phosphoglycerol (n-C14:0) [periplasm] => 2-Acyl-sn-glycero-3-phosphoglycerol (n-C14:0) [cytosol] | several | - | - | -
2AGPG141tipp: 2-Acyl-sn-glycero-3-phosphoglycerol (n-C14:1) transporter via facilitated diffusion (periplasm) | 2-Acyl-sn-glycero-3-phosphoglycerol (n-C14:1) [periplasm] => 2-Acyl-sn-glycero-3-phosphoglycerol (n-C14:1) [cytosol] | several | - | - | -
2AGPG160tipp: 2-Acyl-sn-glycero-3-phosphoglycerol (n-C16:0) transporter via facilitated diffusion (periplasm) | 2-Acyl-sn-glycero-3-phosphoglycerol (n-C16:0) [periplasm] => 2-Acyl-sn-glycero-3-phosphoglycerol (n-C16:0) [cytosol] | several | - | - | -
2AGPG161tipp: 2-Acyl-sn-glycero-3-phosphoglycerol (n-C16:1) transporter via facilitated diffusion (periplasm) | 2-Acyl-sn-glycero-3-phosphoglycerol (n-C16:1) [periplasm] => 2-Acyl-sn-glycero-3-phosphoglycerol (n-C16:1) [cytosol] | several | - | - | -
2AGPG180tipp: 2-Acyl-sn-glycero-3-phosphoglycerol (n-C18:0) transporter via facilitated diffusion (periplasm) | 2-Acyl-sn-glycero-3-phosphoglycerol (n-C18:0) [periplasm] => 2-Acyl-sn-glycero-3-phosphoglycerol (n-C18:0) [cytosol] | several | - | - | -
2AGPG181tipp: 2-Acyl-sn-glycero-3-phosphoglycerol (n-C18:1) transporter via facilitated diffusion (periplasm) | 2-Acyl-sn-glycero-3-phosphoglycerol (n-C18:1) [periplasm] => 2-Acyl-sn-glycero-3-phosphoglycerol (n-C18:1) [cytosol] | several | - | - | -
2DHGLCNkt_tpp: 2DHGLCNkt tpp | H+ [periplasm] + 2-Dehydro-D-gluconate [periplasm] => H+ [cytosol] + 2-Dehydro-D-gluconate [cytosol] | several | - | SCA03_RS26025 | -
3_4DHBZ1t_pp: 3,4DHBZ1t LPAREN pp RPAREN | H+ [periplasm] + 3,4-Dihydroxybenzoate [periplasm] <=> H+ [cytosol] + 3,4-Dihydroxybenzoate [cytosol] | several | - | SCA03_RS02250 | -
4HBALDt2pp: 4-hydroxybenzoaldehyde transport in via proton symport  (periplasm) | H+ [periplasm] + 4-Hydroxybenzaldehyde [periplasm] => H+ [cytosol] + 4-Hydroxybenzaldehyde [cytosol] | several | - | - | -
4HOXPACt2pp: 4 hydroxyphenylacetate transport in via proton symport periplasm | H+ [periplasm] + 4-Hydroxyphenylacetate [periplasm] => H+ [cytosol] + 4-Hydroxyphenylacetate [cytosol] | several | - | WP_030883262.1 or WP_037850195.1 | -
ACGAptspp: N-Acetyl-D-glucosamine transport via PEP:Pyr PTS  (periplasm) | Phosphoenolpyruvate [cytosol] + N-Acetyl-D-glucosamine [periplasm] => N-Acetyl-D-glucosamine 6-phosphate [cytosol] + Pyruvate [cytosol] | several | - | (SCA03_RS12115 and WP_030891019.1) or (SCA03_RS12115 and WP_030891019.1 and SCA03_RS26795) or (WP_030891019.1 and ptsP and WP_086817470.1) or (WP_030891019.1 and ptsP and WP_086817472.1) or (SCA03_RS12115 and WP_030891019.1 and SCA03_RS26795 and ptsP) | -
ACNAMt2pp: N-acetylneuraminate proton symport (periplasm) | N-Acetylneuraminate [periplasm] + H+ [periplasm] => N-Acetylneuraminate [cytosol] + H+ [cytosol] | several | - | SCA03_RS11315 or SCA03_RS25355 | -
ADEt2rpp: Adenine transport via proton symport (reversible) (periplasm) | Adenine [periplasm] + H+ [periplasm] <=> Adenine [cytosol] + H+ [cytosol] | several | - | SCA03_RS10480 | -
AKGt2rpp: 2-oxoglutarate reversible transport via symport (periplasm) | 2-Oxoglutarate [periplasm] + H+ [periplasm] <=> 2-Oxoglutarate [cytosol] + H+ [cytosol] | several | - | WP_086814954.1 | -
ALAALAabcpp: D-alanyl-D-alanine (DalaDala) transport via ABC system (periplasm) | ATP [cytosol] + H2O [cytosol] + D-Alanyl-D-alanine [periplasm] => ADP [cytosol] + D-Alanyl-D-alanine [cytosol] + H+ [cytosol] + Phosphate [cytosol] | several | - | SCA03_RS23105 and SCA03_RS29305 and SCA03_RS34225 and WP_086814523.1 and SCA03_RS30150 | -
ALAt2pp: L-alanine transport in via proton symport (periplasm) | L-Alanine [periplasm] + H+ [periplasm] => L-Alanine [cytosol] + H+ [cytosol] | several | - | SCA03_RS26750 | -
ALLTNt2rpp: Allantoin transport in via proton symport (periplasm) | Allantoin [periplasm] + H+ [periplasm] <=> Allantoin [cytosol] + H+ [cytosol] | several | - | SCA03_RS00970 | -
ARBt3ipp: L-arabinose transport via proton antiport (periplasm) | L-Arabinose [cytosol] + H+ [periplasm] => H+ [cytosol] + L-Arabinose [periplasm] | several | - | SCA03_RS13070 or SCA03_RS10710 | -
ASNt2rpp: L-asparagine reversible transport via proton symport (periplasm) | L-Asparagine [periplasm] + H+ [periplasm] <=> L-Asparagine [cytosol] + H+ [cytosol] | several | - | WP_078874994.1 | -
ASO3t4pp: Arsenite transporter via sodium antiport (periplasm) | Arsenite [cytosol] + Sodium [periplasm] => Sodium [cytosol] + Arsenite [periplasm] | several | - | arsB | -
ASO3t8pp: Arsenite efflux via ATP hydrolysis (periplasm) | Arsenite [cytosol] + ATP [cytosol] + H2O [cytosol] => ADP [cytosol] + H+ [cytosol] + Phosphate [cytosol] + Arsenite [periplasm] | several | 3.6.3.16 | SCA03_RS32265 | -
BALAt2pp: Beta-alanine transport in via proton symport (periplasm) | Beta-Alanine [periplasm] + H+ [periplasm] => Beta-Alanine [cytosol] + H+ [cytosol] | several | - | SCA03_RS26750 | -
BTOHt2rpp: Butanol transport via proton symport (periplasm) | H+ [periplasm] + Butanol [periplasm] <=> H+ [cytosol] + Butanol [cytosol] | several | - | - | -
BUTSO3abcpp: Butanesulfonate transport via ABC system (periplasm) | ATP [cytosol] + H2O [cytosol] + Butanesulfonate [periplasm] => ADP [cytosol] + Butanesulfonate [cytosol] + H+ [cytosol] + Phosphate [cytosol] | several | - | (SCA03_RS02825 and SCA03_RS28825 and SCA03_RS02815) or (SCA03_RS11740 and SCA03_RS22235 and WP_086813832.1) or (SCA03_RS28825 and SCA03_RS28830 and WP_086815226.1) | -
BUTt2rpp: Butyrate transport via proton symport, reversible (periplasm) | Butyrate (n-C4:0) [periplasm] + H+ [periplasm] <=> Butyrate (n-C4:0) [cytosol] + H+ [cytosol] | several | - | - | -
BZALt2pp: Benzaldehyde transport in via proton symport (periplasm) | H+ [periplasm] + Benzaldehyde [periplasm] => H+ [cytosol] + Benzaldehyde [cytosol] | several | - | - | -
CA2abcpp: Calcium transport via ABC system (periplasm) | ATP [cytosol] + H2O [cytosol] + Calcium [periplasm] => ADP [cytosol] + Calcium [cytosol] + H+ [cytosol] + Phosphate [cytosol] | several | 3.6.3.8 | SCA03_RS10490 | -
CGLYabcpp: L-Cysteinylglycine (Cys-Gly) transport via ABC system (periplasm) | ATP [cytosol] + H2O [cytosol] + Cys-Gly [periplasm] => ADP [cytosol] + Cys-Gly [cytosol] + H+ [cytosol] + Phosphate [cytosol] | several | - | SCA03_RS23105 and SCA03_RS29305 and SCA03_RS34225 and WP_086814523.1 and SCA03_RS30150 | -
CITt_kt: CITt kt | Citrate [periplasm] + H+ [periplasm] => Citrate [cytosol] + H+ [cytosol] | several | - | SCA03_RS18575 | -
CO2tpp: CO2 transporter via diffusion (periplasm) | CO2 [periplasm] <=> CO2 [cytosol] | several | - | none (spontaneous) | -
CRNDt2rpp: D-carnitine outward transport (H+ antiport) | D-Carnitine [periplasm] + H+ [periplasm] <=> D-Carnitine [cytosol] + H+ [cytosol] | several | - | SCA03_RS21295 | -
CRNt2rpp: L-carnitine outward transport (H+ antiport) | L-Carnitine [periplasm] + H+ [periplasm] <=> L-Carnitine [cytosol] + H+ [cytosol] | several | - | SCA03_RS21295 | -
CTBTabcpp: Crotonobetaine transport via ABC system (periplasm) | ATP [cytosol] + H2O [cytosol] + Crotonobetaine [periplasm] => ADP [cytosol] + Crotonobetaine [cytosol] + H+ [cytosol] + Phosphate [cytosol] | several | - | - | -
CTBTt2rpp: Cronobetaine outward transport (H+ antiport) | Crotonobetaine [periplasm] + H+ [periplasm] <=> Crotonobetaine [cytosol] + H+ [cytosol] | several | - | SCA03_RS21295 | -
DALAt2pp: D-alanine transport in via proton symport (periplasm) | D-Alanine [periplasm] + H+ [periplasm] => D-Alanine [cytosol] + H+ [cytosol] | several | - | SCA03_RS26750 | -
DARBt3ipp: D-arabinose transport via proton antiport (periplasm) | H+ [periplasm] + D Arabinose [cytosol] => H+ [cytosol] + D Arabinose [periplasm] | several | - | SCA03_RS13070 or WP_086815584.1 or SCA03_RS10710 | -
D_LACt2pp: D-lactate transport via proton symport (periplasm) | H+ [periplasm] + D-Lactate [periplasm] <=> H+ [cytosol] + D-Lactate [cytosol] | several | - | SCA03_RS00450 | -
DSERt2pp: D-serine transport in via proton symport (periplasm) | H+ [periplasm] + D-Serine [periplasm] => H+ [cytosol] + D-Serine [cytosol] | several | - | SCA03_RS26750 | -
ETHSO3abcpp: Ethanesulfonate transport via ABC system (periplasm) | ATP [cytosol] + H2O [cytosol] + Ethanesulfonate [periplasm] => ADP [cytosol] + Ethanesulfonate [cytosol] + H+ [cytosol] + Phosphate [cytosol] | several | - | (SCA03_RS11740 and SCA03_RS22235 and WP_086813832.1) or (SCA03_RS28825 and SCA03_RS28830 and WP_086815226.1) | -
ETOHtrpp: Ethanol reversible transport via diffusion (periplasm) | Ethanol [periplasm] <=> Ethanol [cytosol] | several | - | none (spontaneous) | -
FE2Gabcpp: Iron (II) transport via ABC system (GTP) (periplasm) | GTP [cytosol] + H2O [cytosol] + Fe2+ [periplasm] => Fe2+ [cytosol] + GDP [cytosol] + H+ [cytosol] + Phosphate [cytosol] | several | - | obgE | -
FE3Gabcpp: Iron (III) transport via ABC system (GTP) (periplasm) | GTP [cytosol] + H2O [cytosol] + Fe3+ [periplasm] => Fe3+ [cytosol] + GDP [cytosol] + H+ [cytosol] + Phosphate [cytosol] | several | - | obgE | -
FEENTER2tpp: Enterochelin transport2 via ABC system periplasm | ATP [cytosol] + Enterochelin [cytosol] + H2O [cytosol] => ADP [cytosol] + H+ [cytosol] + Phosphate [cytosol] + Enterochelin [periplasm] | several | - | WP_086816510.1 | -
FEENTERtpp: Enterochelin transport (secretion) | Enterochelin [cytosol] + H+ [periplasm] => H+ [cytosol] + Enterochelin [periplasm] | several | - | WP_086818178.1 or WP_086818275.1 | -
G3PEabcpp: Sn-glycerol-3-phosphoethanolamine transport via ABC system (periplasm) | ATP [cytosol] + H2O [cytosol] + Sn-Glycero-3-phosphoethanolamine [periplasm] => ADP [cytosol] + Sn-Glycero-3-phosphoethanolamine [cytosol] + H+ [cytosol] + Phosphate [cytosol] | several | - | SCA03_RS24100 and SCA03_RS27925 and WP_086814278.1 and SCA03_RS24095 | -
G3PGabcpp: Sn-glycerol-3-phosphoglycerol transport via ABC system (periplasm) | ATP [cytosol] + H2O [cytosol] + Glycerophosphoglycerol [periplasm] => ADP [cytosol] + Glycerophosphoglycerol [cytosol] + H+ [cytosol] + Phosphate [cytosol] | several | - | SCA03_RS24100 and SCA03_RS27925 and WP_086814278.1 and SCA03_RS24095 | -
GALt2pp: D-galactose transport in via proton symport (periplasm) | D-Galactose [periplasm] + H+ [periplasm] => D-Galactose [cytosol] + H+ [cytosol] | several | - | WP_086814535.1 | -
GLCNt2rpp: D-gluconate transport via proton symport, reversible (periplasm) | D-Gluconate [periplasm] + H+ [periplasm] <=> D-Gluconate [cytosol] + H+ [cytosol] | several | - | SCA03_RS00395 or WP_086817698.1 | -
GLCptspp: D-glucose transport via PEP:Pyr PTS (periplasm) | Phosphoenolpyruvate [cytosol] + D-Glucose [periplasm] => D-Glucose 6-phosphate [cytosol] + Pyruvate [cytosol] | several | - | (SCA03_RS12115 and WP_030891019.1) or (SCA03_RS12115 and WP_030891019.1 and SCA03_RS26795) or (SCA03_RS12115 and WP_030891019.1 and SCA03_RS26795 and ptsP) or (SCA03_RS12115 and WP_030891019.1 and ptsP and WP_086817559.1) | -
GLCt2pp: D-glucose transport in via proton symport (periplasm) | D-Glucose [periplasm] + H+ [periplasm] => D-Glucose [cytosol] + H+ [cytosol] | several | - | WP_086813976.1 or WP_086814535.1 | -
GLYBt2pp: Glycine betaine transport via proton symport (periplasm) | Glycine betaine [periplasm] + H+ [periplasm] => Glycine betaine [cytosol] + H+ [cytosol] | several | - | SCA03_RS21295 | -
GLYC3Pabcpp: Sn-Glycerol 3-phosphate transport via ABC system (periplasm) | ATP [cytosol] + H2O [cytosol] + Glycerol 3-phosphate [periplasm] => ADP [cytosol] + Glycerol 3-phosphate [cytosol] + H+ [cytosol] + Phosphate [cytosol] | several | 3.6.3.20 | SCA03_RS24100 and SCA03_RS27925 and WP_086814278.1 and SCA03_RS24095 | -
GLYC3Pt6pp: Glycerol-3-phosphate : phosphate antiporter (periplasm) | Phosphate [cytosol] + Glycerol 3-phosphate [periplasm] => Glycerol 3-phosphate [cytosol] + Phosphate [periplasm] | several | - | SCA03_RS12765 | -
GLYCLTt2rpp: Glycolate transport via proton symport, reversible (periplasm) | Glycolate [periplasm] + H+ [periplasm] <=> Glycolate [cytosol] + H+ [cytosol] | several | - | SCA03_RS00450 | -
GLYt2pp: Glycine transport in via proton symport (periplasm) | Glycine [periplasm] + H+ [periplasm] => Glycine [cytosol] + H+ [cytosol] | several | - | SCA03_RS26750 | -
GUAt2pp: Guanine transport in via proton symport (periplasm) | Guanine [periplasm] + H+ [periplasm] => Guanine [cytosol] + H+ [cytosol] | several | - | SCA03_RS10480 | -
H2Otpp: H2O transport via diffusion (periplasm) | H2O [periplasm] <=> H2O [cytosol] | several | - | SCA03_RS29540 (can also be spontaneous) | -
HEXt2rpp: Hexanoate transport via proton symport, reversible (periplasm) | H+ [periplasm] + Hexanoate (n-C6:0) [periplasm] <=> H+ [cytosol] + Hexanoate (n-C6:0) [cytosol] | several | - | - | -
HISabcpp: L-histidine transport via ABC system (periplasm) | ATP [cytosol] + H2O [cytosol] + L-Histidine [periplasm] => ADP [cytosol] + H+ [cytosol] + L-Histidine [cytosol] + Phosphate [cytosol] | several | 3.6.3.21 | SCA03_RS15280 and WP_051846649.1 | -
HXANt2pp: Hypoxanthine transport in via proton symport (periplasm) | H+ [periplasm] + Hypoxanthine [periplasm] => H+ [cytosol] + Hypoxanthine [cytosol] | several | - | SCA03_RS10480 | -
ICITt_kt: ICITt kt | H+ [periplasm] + Isocitrate [periplasm] <=> H+ [cytosol] + Isocitrate [cytosol] | several | - | SCA03_RS18575 | -
INOSTt4pp: Na+/myo-inositol symporter (periplasm) | Myo-Inositol [periplasm] + Sodium [periplasm] => Myo-Inositol [cytosol] + Sodium [cytosol] | several | - | SCA03_RS09610 | -
ISETACabcpp: Isethionate transport via ABC system (periplasm) | ATP [cytosol] + H2O [cytosol] + Isethionic acid [periplasm] => ADP [cytosol] + H+ [cytosol] + Isethionic acid [cytosol] + Phosphate [cytosol] | several | - | (SCA03_RS02825 and SCA03_RS28825 and SCA03_RS02815) or (SCA03_RS11740 and SCA03_RS22235 and WP_086813832.1) or (SCA03_RS28825 and SCA03_RS28830 and WP_086815226.1) | -
LCTSt3ipp: Lactose transport via proton aniport (periplasm) | Lactose [cytosol] + H+ [periplasm] => H+ [cytosol] + Lactose [periplasm] | several | - | SCA03_RS13070 or SCA03_RS10710 | -
L_LACt2rpp: L-lactate reversible transport via proton symport (periplasm) | H+ [periplasm] + L-Lactate [periplasm] <=> H+ [cytosol] + L-Lactate [cytosol] | several | - | SCA03_RS00450 | -
MEOHtrpp: Methanol reversible transport via diffusion (periplasm) | Methanol [periplasm] <=> Methanol [cytosol] | several | - | none (spontaneous) | -
MSO3abcpp: Methanesulfonate transport via ABC system (periplasm) | ATP [cytosol] + H2O [cytosol] + Methanesulfonate [periplasm] => ADP [cytosol] + H+ [cytosol] + Methanesulfonate [cytosol] + Phosphate [cytosol] | several | - | (SCA03_RS11740 and SCA03_RS22235 and WP_086813832.1) or (SCA03_RS28825 and SCA03_RS28830 and WP_086815226.1) | -
OXFOt4pp: Oxalate:Formate antiporter (periplasm) | Formate [cytosol] + Oxalate [periplasm] <=> Oxalate [cytosol] + Formate [periplasm] | several | - | - | -
PA120abcpp: Phosphatidate transport via ABC system (n-C12:0, periplasm) | ATP [cytosol] + H2O [cytosol] + 1,2-didodecanoyl-sn-glycerol 3-phosphate [cytosol] => ADP [cytosol] + H+ [cytosol] + Phosphate [cytosol] + 1,2-didodecanoyl-sn-glycerol 3-phosphate [periplasm] | several | - | SCA03_RS02115 or SCA03_RS17945 | -
PA140abcpp: Phosphatidate transport via ABC system (n-C14:0, periplasm) | ATP [cytosol] + H2O [cytosol] + 1,2-ditetradecanoyl-sn-glycerol 3-phosphate [cytosol] => ADP [cytosol] + H+ [cytosol] + Phosphate [cytosol] + 1,2-ditetradecanoyl-sn-glycerol 3-phosphate [periplasm] | several | - | SCA03_RS02115 or SCA03_RS17945 | -
PA141abcpp: Phosphatidate transport via ABC system (n-C14:1, periplasm) | ATP [cytosol] + H2O [cytosol] + 1,2-ditetradec-7-enoyl-sn-glycerol 3-phosphate [cytosol] => ADP [cytosol] + H+ [cytosol] + Phosphate [cytosol] + 1,2-ditetradec-7-enoyl-sn-glycerol 3-phosphate [periplasm] | several | - | SCA03_RS02115 or SCA03_RS17945 | -
PA160abcpp: Phosphatidate transport via ABC system (n-C16:0, periplasm) | ATP [cytosol] + H2O [cytosol] + 1,2-dihexadecanoyl-sn-glycerol 3-phosphate [cytosol] => ADP [cytosol] + H+ [cytosol] + Phosphate [cytosol] + 1,2-dihexadecanoyl-sn-glycerol 3-phosphate [periplasm] | several | - | SCA03_RS02115 or SCA03_RS17945 | -
PA161abcpp: Phosphatidate transport via ABC system (n-C16:1, periplasm) | ATP [cytosol] + H2O [cytosol] + 1,2-dihexadec-9-enoyl-sn-glycerol 3-phosphate [cytosol] => ADP [cytosol] + H+ [cytosol] + Phosphate [cytosol] + 1,2-dihexadec-9-enoyl-sn-glycerol 3-phosphate [periplasm] | several | - | SCA03_RS02115 or SCA03_RS17945 | -
PA180abcpp: Phosphatidate transport via ABC system (n-C18:0, periplasm) | ATP [cytosol] + H2O [cytosol] + 1,2-dioctadecanoyl-sn-glycerol 3-phosphate [cytosol] => ADP [cytosol] + H+ [cytosol] + Phosphate [cytosol] + 1,2-dioctadecanoyl-sn-glycerol 3-phosphate [periplasm] | several | - | SCA03_RS02115 or SCA03_RS17945 | -
PA181abcpp: Phosphatidate transport via ABC system (n-C18:1, periplasm) | ATP [cytosol] + H2O [cytosol] + 1,2-dioctadec-11-enoyl-sn-glycerol 3-phosphate [cytosol] => ADP [cytosol] + H+ [cytosol] + Phosphate [cytosol] + 1,2-dioctadec-11-enoyl-sn-glycerol 3-phosphate [periplasm] | several | - | SCA03_RS02115 or SCA03_RS17945 | -
PACt3: Phenylacetic acid transport via sodium symport MSF | Sodium [periplasm] + Phenylacetic acid [periplasm] <=> Sodium [cytosol] + Phenylacetic acid [cytosol] | several | - | - | -
PE120abcpp: Phosphatidylethanolamine transport via ABC system (n-C12:0, periplasm) | ATP [cytosol] + H2O [cytosol] + Phosphatidylethanolamine (didodecanoyl, n-C12:0) [cytosol] => ADP [cytosol] + H+ [cytosol] + Phosphate [cytosol] + Phosphatidylethanolamine (didodecanoyl, n-C12:0) [periplasm] | several | - | SCA03_RS02115 or SCA03_RS17945 or SCA03_RS31455 | -
PE140abcpp: Phosphatidylethanolamine transport via ABC system (n-C14:0, periplasm) | ATP [cytosol] + H2O [cytosol] + Phosphatidylethanolamine (ditetradecanoyl, n-C14:0) [cytosol] => ADP [cytosol] + H+ [cytosol] + Phosphate [cytosol] + Phosphatidylethanolamine (ditetradecanoyl, n-C14:0) [periplasm] | several | - | SCA03_RS02115 or SCA03_RS17945 | -
PE141abcpp: Phosphatidylethanolamine transport via ABC system (n-C14:1, periplasm) | ATP [cytosol] + H2O [cytosol] + Phosphatidylethanolamine (ditetradec-7-enoyl, n-C14:1) [cytosol] => ADP [cytosol] + H+ [cytosol] + Phosphate [cytosol] + Phosphatidylethanolamine (ditetradec-7-enoyl, n-C14:1) [periplasm] | several | - | SCA03_RS02115 or SCA03_RS17945 | -
PE160abcpp: Phosphatidylethanolamine transport via ABC system (n-C16:0, periplasm) | ATP [cytosol] + H2O [cytosol] + Phosphatidylethanolamine (dihexadecanoyl, n-C16:0) [cytosol] => ADP [cytosol] + H+ [cytosol] + Phosphate [cytosol] + Phosphatidylethanolamine (dihexadecanoyl, n-C16:0) [periplasm] | several | - | SCA03_RS02115 or SCA03_RS17945 or SCA03_RS31455 | -
PE161abcpp: Phosphatidylethanolamine transport via ABC system (n-C16:1, periplasm) | ATP [cytosol] + H2O [cytosol] + Phosphatidylethanolamine (dihexadec-9enoyl, n-C16:1) [cytosol] => ADP [cytosol] + H+ [cytosol] + Phosphate [cytosol] + Phosphatidylethanolamine (dihexadec-9enoyl, n-C16:1) [periplasm] | several | - | SCA03_RS02115 or SCA03_RS17945 or SCA03_RS31455 | -
PE180abcpp: Phosphatidylethanolamine transport via ABC system (n-C18:0, periplasm) | ATP [cytosol] + H2O [cytosol] + Phosphatidylethanolamine (dioctadecanoyl, n-C18:0) [cytosol] => ADP [cytosol] + H+ [cytosol] + Phosphate [cytosol] + Phosphatidylethanolamine (dioctadecanoyl, n-C18:0) [periplasm] | several | - | SCA03_RS02115 or SCA03_RS17945 or SCA03_RS31455 | -
PE181abcpp: Phosphatidylethanolamine transport via ABC system (n-C18:1, periplasm) | ATP [cytosol] + H2O [cytosol] + Phosphatidylethanolamine (dioctadec-11-enoyl, n-C18:1) [cytosol] => ADP [cytosol] + H+ [cytosol] + Phosphate [cytosol] + Phosphatidylethanolamine (dioctadec-11-enoyl, n-C18:1) [periplasm] | several | - | SCA03_RS02115 or SCA03_RS17945 or SCA03_RS31455 | -
PG120abcpp: Phosphatidylglycerol transport via ABC system (n-C12:0, periplasm) | ATP [cytosol] + H2O [cytosol] + Phosphatidylglycerol (didodecanoyl, n-C12:0) [cytosol] => ADP [cytosol] + H+ [cytosol] + Phosphate [cytosol] + Phosphatidylglycerol (didodecanoyl, n-C12:0) [periplasm] | several | - | SCA03_RS02115 or SCA03_RS17945 | -
PG140abcpp: Phosphatidylglycerol transport via ABC system (n-C14:0, periplasm) | ATP [cytosol] + H2O [cytosol] + Phosphatidylglycerol (ditetradecanoyl, n-C14:0) [cytosol] => ADP [cytosol] + H+ [cytosol] + Phosphate [cytosol] + Phosphatidylglycerol (ditetradecanoyl, n-C14:0) [periplasm] | several | - | SCA03_RS02115 or SCA03_RS17945 | -
PG141abcpp: Phosphatidylglycerol transport via ABC system (n-C14:1, periplasm) | ATP [cytosol] + H2O [cytosol] + Phosphatidylglycerol (ditetradec-7-enoyl, n-C14:1) [cytosol] => ADP [cytosol] + H+ [cytosol] + Phosphate [cytosol] + Phosphatidylglycerol (ditetradec-7-enoyl, n-C14:1) [periplasm] | several | - | SCA03_RS02115 or SCA03_RS17945 | -
PG160abcpp: Phosphatidylglycerol transport via ABC system (n-C16:0, periplasm) | ATP [cytosol] + H2O [cytosol] + Phosphatidylglycerol (dihexadecanoyl, n-C16:0) [cytosol] => ADP [cytosol] + H+ [cytosol] + Phosphate [cytosol] + Phosphatidylglycerol (dihexadecanoyl, n-C16:0) [periplasm] | several | - | SCA03_RS02115 or SCA03_RS17945 | -
PG161abcpp: Phosphatidylglycerol transport via ABC system (n-C16:1, periplasm) | ATP [cytosol] + H2O [cytosol] + Phosphatidylglycerol (dihexadec-9-enoyl, n-C16:1) [cytosol] => ADP [cytosol] + H+ [cytosol] + Phosphate [cytosol] + Phosphatidylglycerol (dihexadec-9-enoyl, n-C16:1) [periplasm] | several | - | SCA03_RS02115 or SCA03_RS17945 | -
PG180abcpp: Phosphatidylglycerol transport via ABC system (n-C18:0, periplasm) | ATP [cytosol] + H2O [cytosol] + Phosphatidylglycerol (dioctadecanoyl, n-C18:0) [cytosol] => ADP [cytosol] + H+ [cytosol] + Phosphate [cytosol] + Phosphatidylglycerol (dioctadecanoyl, n-C18:0) [periplasm] | several | - | SCA03_RS02115 or SCA03_RS17945 | -
PG181abcpp: Phosphatidylglycerol transport via ABC system (n-C18:1, periplasm) | ATP [cytosol] + H2O [cytosol] + Phosphatidylglycerol (dioctadec-11-enoyl, n-C18:1) [cytosol] => ADP [cytosol] + H+ [cytosol] + Phosphate [cytosol] + Phosphatidylglycerol (dioctadec-11-enoyl, n-C18:1) [periplasm] | several | - | SCA03_RS02115 or SCA03_RS17945 | -
PGP160abcpp: Phosphatidylglycerophosphate transport via ABC system (n-C16:0, periplasm) | ATP [cytosol] + H2O [cytosol] + Phosphatidylglycerophosphate (dihexadecanoyl, n-C16:0) [cytosol] => ADP [cytosol] + H+ [cytosol] + Phosphate [cytosol] + Phosphatidylglycerophosphate (dihexadecanoyl, n-C16:0) [periplasm] | several | - | SCA03_RS02115 or SCA03_RS17945 or SCA03_RS31455 | -
PHEMEabcpp: Protoheme transport via ABC system (periplasm) | ATP [cytosol] + H2O [cytosol] + Protoheme [cytosol] => ADP [cytosol] + H+ [cytosol] + Phosphate [cytosol] + Protoheme [periplasm] | several | 3.6.3.41 | - | -
PPA_1pp: Inorganic diphosphatase (one proton translocation) (periplasm) | H2O [cytosol] + Diphosphate [cytosol] => 2 Phosphate [cytosol] + H+ [periplasm] | several | 3.6.1.1 | SCA03_RS13930 | -
PPAt4pp: Na+/Propionate symporter (periplasm) | Sodium [periplasm] + Propionate (n-C3:0) [periplasm] => Sodium [cytosol] + Propionate (n-C3:0) [cytosol] | several | - | SCA03_RS07950 | -
PPOHt2pp: Propanol transport in via proton symport (periplasm) | H+ [periplasm] + 1-Propanol [periplasm] => H+ [cytosol] + 1-Propanol [cytosol] | several | - | - | -
PROGLYabcpp: L-Prolinylglycine (Pro-Gly) transport via ABC system (periplasm) | ATP [cytosol] + H2O [cytosol] + L-Prolinylglycine [periplasm] => ADP [cytosol] + H+ [cytosol] + Phosphate [cytosol] + L-Prolinylglycine [cytosol] | several | - | SCA03_RS23105 and SCA03_RS29305 and SCA03_RS34225 and WP_086814523.1 and SCA03_RS30150 | -
PROt2rpp: L-proline reversible transport via proton symport (periplasm) | H+ [periplasm] + L-Proline [periplasm] <=> H+ [cytosol] + L-Proline [cytosol] | several | - | SCA03_RS21295 | -
PROt4pp: Na+/Proline-L symporter (periplasm) | Sodium [periplasm] + L-Proline [periplasm] => Sodium [cytosol] + L-Proline [cytosol] | several | - | SCA03_RS07950 | -
PTRCabcpp: Putrescine transport via ABC system (periplasm) | ATP [cytosol] + H2O [cytosol] + Putrescine [periplasm] => ADP [cytosol] + H+ [cytosol] + Phosphate [cytosol] + Putrescine [cytosol] | several | 3.6.3.31 | (SCA03_RS07540 and SCA03_RS20745 and SCA03_RS20740 and SCA03_RS20735) or (SCA03_RS20730 and SCA03_RS32935 and SCA03_RS20745 and SCA03_RS20740) or (SCA03_RS20730 and SCA03_RS20745 and SCA03_RS20740 and SCA03_RS20735) | -
PTRCt2pp: Putrescine transport in via proton symport | H+ [periplasm] + Putrescine [periplasm] => H+ [cytosol] + Putrescine [cytosol] | several | - | SCA03_RS07820 | -
RIBabcpp: D-ribose transport via ABC system (periplasm) | ATP [cytosol] + H2O [cytosol] + D-Ribose [periplasm] => ADP [cytosol] + H+ [cytosol] + Phosphate [cytosol] + D-Ribose [cytosol] | several | 3.6.3.17 | SCA03_RS02165 or (rbsD and WP_030877959.1 and WP_030877961.1 and SCA03_RS02165) or (rbsD and WP_030877959.1 and SCA03_RS29210 and SCA03_RS02165) | -
SALCHS4abcpp: Salmochelin S4 transport via ABC system periplasm | ATP [cytosol] + H2O [cytosol] + Salmochelin-S4 [cytosol] => ADP [cytosol] + H+ [cytosol] + Phosphate [cytosol] + Salmochelin-S4 [periplasm] | several | - | WP_086816510.1 | -
SALCptspp: Salicin transport via PEPPyr  periplasm | Phosphoenolpyruvate [cytosol] + Salicin [periplasm] => Pyruvate [cytosol] + Salicin 6-phosphate [cytosol] | several | - | - | -
SKMt2pp: Shikimate transport in via proton symport (periplasm) | H+ [periplasm] + Shikimate [periplasm] => H+ [cytosol] + Shikimate [cytosol] | several | - | SCA03_RS08430 | -
SPMDabcpp: Spermidine transport via ABC system (periplasm) | ATP [cytosol] + H2O [cytosol] + Spermidine [periplasm] => ADP [cytosol] + H+ [cytosol] + Phosphate [cytosol] + Spermidine [cytosol] | several | 3.6.3.31 | SCA03_RS20730 and SCA03_RS32935 and SCA03_RS20745 and SCA03_RS20740 | -
SULFACabcpp: Sulfoacetate transport via ABC system (periplasm) | ATP [cytosol] + H2O [cytosol] + Sulfoacetate [periplasm] => ADP [cytosol] + H+ [cytosol] + Phosphate [cytosol] + Sulfoacetate [cytosol] | several | - | (SCA03_RS11740 and SCA03_RS22235 and WP_086813832.1) or (SCA03_RS28825 and SCA03_RS28830 and WP_086815226.1) | -
TARTRDtpp: D Tartrate facilitated transport periplasm | D-tartrate [periplasm] <=> D-tartrate [cytosol] | several | - | - | -
TAURabcpp: Taurine transport via ABC system (periplasm) | ATP [cytosol] + H2O [cytosol] + Taurine [periplasm] => ADP [cytosol] + H+ [cytosol] + Phosphate [cytosol] + Taurine [cytosol] | several | 3.6.3.36 | (SCA03_RS02825 and SCA03_RS28825 and SCA03_RS02815) or (SCA03_RS28825 and SCA03_RS28830 and WP_086815226.1) | -
THRt2pp: L-threonine efflux transport via proton antiport (periplasm) | L-Threonine [cytosol] + H+ [periplasm] => H+ [cytosol] + L-Threonine [periplasm] | several | - | SCA03_RS05025 or SCA03_RS03430 | -
UHBZ1t_pp: UHBZ1t LPAREN pp RPAREN | H+ [periplasm] + 4-Hydroxybenzoate [periplasm] <=> 4-Hydroxybenzoate [cytosol] + H+ [cytosol] | several | - | SCA03_RS02250 | -
URAt2pp: Uracil transport in via proton symport (periplasm) | H+ [periplasm] + Uracil [periplasm] => H+ [cytosol] + Uracil [cytosol] | several | - | SCA03_RS16415 | -
UREAtpp: Urea transport via facilitate diffusion (periplasm) | Urea [periplasm] <=> Urea [cytosol] | several | - | SCA03_RS26450 | -
VNLNpp: Vanillinproton symport transport | H+ [periplasm] + Vanillin [periplasm] <=> H+ [cytosol] + Vanillin [cytosol] | several | - | SCA03_RS02250 | -
XYLUt2pp: L-xylulose transport in via proton symport (periplasm) | H+ [periplasm] + L-Xylulose [periplasm] => H+ [cytosol] + L-Xylulose [cytosol] | several | - | - | -
ABUTt2pp: 4-aminobutyrate transport in via proton symport (periplasm) | 4-Aminobutanoate [periplasm] + H+ [periplasm] => 4-Aminobutanoate [cytosol] + H+ [cytosol] | several | - | SCA03_RS31615 | -
GLUABUTt7pp: 4-aminobutyrate/glutamate antiport (periplasm) | 4-Aminobutanoate [cytosol] + L-Glutamate [periplasm] <=> L-Glutamate [cytosol] + 4-Aminobutanoate [periplasm] | several | - | - | -
ARGabcpp: L-arginine transport via ABC system (periplasm) | ATP [cytosol] + H2O [cytosol] + L-Arginine [periplasm] => ADP [cytosol] + L-Arginine [cytosol] + H+ [cytosol] + Phosphate [cytosol] | several | 3.6.3.21 | SCA03_RS15280 and WP_051846649.1 | -
ARGAGMt7pp: Arginine/agmatine antiport (periplasm) | Agmatine [cytosol] + L-Arginine [periplasm] <=> L-Arginine [cytosol] + Agmatine [periplasm] | several | - | WP_086814649.1 | -
ARGt3pp: L-arginine transport out via proton antiport (cytoplasm to periplasm) | L-Arginine [cytosol] + H+ [periplasm] => H+ [cytosol] + L-Arginine [periplasm] | several | - | SCA03_RS00205 | -
ASO4rt2rpp: Arsenate reversible transport via symport (periplasm) | H+ [periplasm] + Arsenate [periplasm] <=> Arsenate [cytosol] + H+ [cytosol] | several | - | SCA03_RS19815 | -
ASO4t4pp: Arsenate transporter via sodium antiport (periplasm) | Arsenate [cytosol] + Sodium [periplasm] => Sodium [cytosol] + Arsenate [periplasm] | several | - | arsB | -
CYSabcpp: L-cysteine uptake via ABC system (periplasm) | ATP [cytosol] + H2O [cytosol] + L-Cysteine [periplasm] => ADP [cytosol] + L-Cysteine [cytosol] + H+ [cytosol] + Phosphate [cytosol] | several | 3.6.3.21 | SCA03_RS15280 and WP_051846649.1 and ehuB | -
CYStpp: L-cysteine export via facilitated transport | L-Cysteine [cytosol] => L-Cysteine [periplasm] | several | - | WP_086816569.1 or WP_086818436.1 | -
GTHRDabc2pp: Glutathione export via ABC system (cytoplasm to periplasm) | ATP [cytosol] + Reduced glutathione [cytosol] + H2O [cytosol] => ADP [cytosol] + H+ [cytosol] + Phosphate [cytosol] + Reduced glutathione [periplasm] | several | - | SCA03_RS02080 | -
GTHRDabcpp: Reduced glutathione via ABC system (periplasm) | ATP [cytosol] + H2O [cytosol] + Reduced glutathione [periplasm] => ADP [cytosol] + Reduced glutathione [cytosol] + H+ [cytosol] + Phosphate [cytosol] | several | - | (SCA03_RS05720 and SCA03_RS22700 and SCA03_RS29305 and SCA03_RS29310) or (SCA03_RS22700 and SCA03_RS29305 and SCA03_RS29310 and WP_086818036.1) | -
LYSabcpp: L-lysine transport via ABC system (periplasm) | ATP [cytosol] + H2O [cytosol] + L-Lysine [periplasm] => ADP [cytosol] + H+ [cytosol] + L-Lysine [cytosol] + Phosphate [cytosol] | several | 3.6.3.21 | SCA03_RS15280 and WP_051846649.1 | -
LYSt3pp: L-lysine transport out via proton antiport (cytoplasm to periplasm) | L-Lysine [cytosol] + H+ [periplasm] => H+ [cytosol] + L-Lysine [periplasm] | several | - | SCA03_RS00205 | -
MELIBt2pp: Melibiose transport in via symport (periplasm) | H+ [periplasm] + Melibiose [periplasm] => H+ [cytosol] + Melibiose [cytosol] | several | - | - | -
MELIBt3ipp: Melibiose transport in via antiport (periplasm) | Melibiose [cytosol] + H+ [periplasm] => H+ [cytosol] + Melibiose [periplasm] | several | - | SCA03_RS13070 or SCA03_RS10710 | -